Ether lipid metabolism - Scleropages formosus (Asian bonytongue)
KEGG pathway sfm00565
Organism: Scleropages formosus (Asian bonytongue) (Eukaryotes > Animals > Fishes > other Teleostei)
Projected from a reference pathway through KEGG orthologs, so not all of it need apply to this organism.
Class: Metabolism > Lipid metabolism

## Sulfoglycolipids biosynthesis, ceramide/1-alkyl-2-acylglycerol => sulfatide/seminolipid (module M00067, complete in this genome)
1. N-Acylsphingosine => Galactosylceramide. UDP-alpha-D-galactose + N-Acylsphingosine <=> UDP + Galactosylceramide (R01500, EC 2.4.1.47). Catalysed by ceramide galactosyltransferase: ugt8 (108924325).
2. Galactosylceramide => Sulfatide. 3'-Phosphoadenylyl sulfate + Galactosylceramide <=> Adenosine 3',5'-bisphosphate + Sulfatide (R04017, EC 2.8.2.11). Catalysed by galactosylceramide sulfotransferase: gal3st1a (108932545), 108932879.
3. New starting compound: 1-Alkyl-2-acylglycerol => Galactosyl-1-alkyl-2-acylglycerol. 1-Alkyl-2-acylglycerol + UDP-alpha-D-galactose <=> Galactosyl-1-alkyl-2-acylglycerol + UDP (R10804, EC 2.4.1.47). Catalysed by ceramide galactosyltransferase: ugt8.
4. Galactosyl-1-alkyl-2-acylglycerol => Seminolipid. 3'-Phosphoadenylyl sulfate + Galactosyl-1-alkyl-2-acylglycerol <=> Adenosine 3',5'-bisphosphate + Seminolipid (R10805, EC 2.8.2.11). Catalysed by galactosylceramide sulfotransferase: gal3st1a, 108932879.

## Further reactions
* 1-(1-Alkenyl)-sn-glycero-3-phosphocholine => sn-Glycero-3-phosphocholine. 1-(1-Alkenyl)-sn-glycero-3-phosphocholine + H2O <=> Aldehyde + sn-Glycero-3-phosphocholine (R02745, EC 3.3.2.2). Catalysed by alkenylglycerophosphocholine hydrolase: tmem86b (108941811), tmem86a (108942340).
* sn-Glycero-3-phosphoethanolamine => 1-(1-Alkenyl)-sn-glycero-3-phosphoethanolamine. 1-(1-Alkenyl)-sn-glycero-3-phosphoethanolamine + H2O <=> Aldehyde + sn-Glycero-3-phosphoethanolamine (R03415, EC 3.3.2.2). Catalysed by alkenylglycerophosphocholine hydrolase: tmem86b, tmem86a.
* 1-(1-Alkenyl)-sn-glycero-3-phosphoethanolamine => O-1-Alk-1-enyl-2-acyl-sn-glycero-3-phosphoethanolamine. Acyl-CoA + 1-(1-Alkenyl)-sn-glycero-3-phosphoethanolamine <=> CoA + O-1-Alk-1-enyl-2-acyl-sn-glycero-3-phosphoethanolamine (R04413, EC 2.3.1.121). Catalysed by lysophospholipid acyltransferase: lpcat4 (108930628), 114911922.
* O-1-Alk-1-enyl-2-acyl-sn-glycero-3-phosphoethanolamine => 1-(1-Alkenyl)-sn-glycero-3-phosphoethanolamine. O-1-Alk-1-enyl-2-acyl-sn-glycero-3-phosphoethanolamine + H2O <=> 1-(1-Alkenyl)-sn-glycero-3-phosphoethanolamine + Carboxylate (R07379, EC 3.1.1.4). Catalysed by secretory phospholipase A2: pla2g1b (108921904), proca1 (108922380), pla2g12a (108924566), pla2g12b (108925861), 108926741, pla2g10 (108929587), 108932832, pla2g3 (108933172), 108940438, 114910260; phospholipase B1, membrane-associated: 108929197, plb1 (108940711); cytosolic phospholipase A2: 108927995, 108927996, pla2g4aa (108935146), 108937528, pla2g4f.1 (108942720), 114909784, 114909785, 114909787, 114910935, 114910936, 114910937; calcium-independent phospholipase A2: pla2g6 (108938845); HRAS-like suppressor 3: plaat1l (108921629).
* 1-(1-Alkenyl)-sn-glycero-3-phosphoethanolamine => 1-(1-Alkenyl)-sn-glycerol. 1-(1-Alkenyl)-sn-glycero-3-phosphoethanolamine + H2O <=> 1-(1-Alkenyl)-sn-glycerol + Ethanolamine phosphate (R07380, EC 3.1.4.-). Catalysed by ectonucleotide pyrophosphatase/phosphodiesterase family member 6: enpp6 (108926008).
* 1-(1-Alkenyl)-sn-glycero-3-phosphoethanolamine => 1-(1-Alkenyl)-sn-glycero-3-phosphate. 1-(1-Alkenyl)-sn-glycero-3-phosphoethanolamine + H2O <=> 1-(1-Alkenyl)-sn-glycero-3-phosphate + Ethanolamine (R07388, EC 3.1.4.39). Catalysed by ectonucleotide pyrophosphatase/phosphodiesterase family member 2: enpp2l (108919310), enpp2 (108940492); lysophospholipase D: gdpd1 (108922467), gdpd3b (108933029), gdpd3 (108941665).
* O-1-Alk-1-enyl-2-acyl-sn-glycero-3-phosphoethanolamine <=> 1-Alkenyl-2-acylglycerol. O-1-Alk-1-enyl-2-acyl-sn-glycero-3-phosphoethanolamine + CMP <=> 1-Alkenyl-2-acylglycerol + CDP-ethanolamine (R07384, EC 2.7.8.1). Catalysed by ethanolaminephosphotransferase: selenoi (108929337); choline/ethanolamine phosphotransferase: 108931187.
* O-1-Alk-1-enyl-2-acyl-sn-glycero-3-phosphoethanolamine => 2-Acyl-1-(1-alkenyl)-sn-glycero-3-phosphate. O-1-Alk-1-enyl-2-acyl-sn-glycero-3-phosphoethanolamine + H2O <=> 2-Acyl-1-(1-alkenyl)-sn-glycero-3-phosphate + Ethanolamine (R07385, EC 3.1.4.4). Catalysed by phospholipase D1/2: pld2 (108920359), 108927722, 108935154; phospholipase D3/4: pld4 (108919518), pld3 (108928678).
* 1-Alkyl-2-acetyl-sn-glycerol => 2-Acetyl-1-alkyl-sn-glycero-3-phosphocholine. CDP-choline + 1-Alkyl-2-acetyl-sn-glycerol <=> CMP + 2-Acetyl-1-alkyl-sn-glycero-3-phosphocholine (R04321, EC 2.7.8.2). Catalysed by diacylglycerol cholinephosphotransferase: chpt1 (108931393), 108942231; choline/ethanolamine phosphotransferase: 108931187.
* 2-Acetyl-1-alkyl-sn-glycero-3-phosphocholine => 1-Organyl-2-lyso-sn-glycero-3-phosphocholine. 2-Acetyl-1-alkyl-sn-glycero-3-phosphocholine + H2O <=> 1-Organyl-2-lyso-sn-glycero-3-phosphocholine + Acetate (R04452, EC 3.1.1.47). Catalysed by platelet-activating factor acetylhydrolase: pla2g7 (108921076); platelet-activating factor acetylhydrolase IB subunit alpha: 108921272, pafah1b1 (108922369); platelet-activating factor acetylhydrolase IB subunit beta/gamma: pafah1b3 (108922183), pafah1b2 (108932142).
* 1-Organyl-2-lyso-sn-glycero-3-phosphocholine => 2-Acetyl-1-alkyl-sn-glycero-3-phosphocholine. Acetyl-CoA + 1-Organyl-2-lyso-sn-glycero-3-phosphocholine <=> CoA + 2-Acetyl-1-alkyl-sn-glycero-3-phosphocholine (R03437, EC 2.3.1.67). Catalysed by lysophosphatidylcholine acyltransferase / lyso-PAF acetyltransferase: lpcat1 (108919238), lpcat2 (108928303), 108940486; lysophospholipid acyltransferase: lpcat4, 114911922.
* 1-Organyl-2-lyso-sn-glycero-3-phosphocholine => 1-Radyl-2-acyl-sn-glycero-3-phosphocholine. Acyl-CoA + 1-Organyl-2-lyso-sn-glycero-3-phosphocholine <=> CoA + 1-Radyl-2-acyl-sn-glycero-3-phosphocholine (R03438, EC 2.3.1.23). Catalysed by lysophosphatidylcholine acyltransferase / lyso-PAF acetyltransferase: lpcat1, lpcat2, 108940486.
* 1-Radyl-2-acyl-sn-glycero-3-phosphocholine => 1-Organyl-2-lyso-sn-glycero-3-phosphocholine. 1-Radyl-2-acyl-sn-glycero-3-phosphocholine + H2O <=> 1-Organyl-2-lyso-sn-glycero-3-phosphocholine + Carboxylate (R07387, EC 3.1.1.4). Catalysed by secretory phospholipase A2: pla2g1b, proca1, pla2g12a, pla2g12b, 108926741, pla2g10, 108932832, pla2g3, 108940438, 114910260; phospholipase B1, membrane-associated: 108929197, plb1; cytosolic phospholipase A2: 108927995, 108927996, pla2g4aa, 108937528, pla2g4f.1, 114909784, 114909785, 114909787, 114910935, 114910936, 114910937; calcium-independent phospholipase A2: pla2g6; HRAS-like suppressor 3: plaat1l.
* 2-Acyl-1-alkyl-sn-glycero-3-phosphate => 1-Alkyl-2-acylglycerol. 2-Acyl-1-alkyl-sn-glycero-3-phosphate + H2O <=> 1-Alkyl-2-acylglycerol + Orthophosphate (R04162, EC 3.1.3.4). Catalysed by phospholipid phosphatase: plpp1a (108925052), plpp1b (108938114).
* 1-Alkyl-2-acylglycerol => 1-Alkyl-2-acylglycerophosphoethanolamine. CDP-ethanolamine + 1-Alkyl-2-acylglycerol <=> CMP + 1-Alkyl-2-acylglycerophosphoethanolamine (R06364, EC 2.7.8.1). Catalysed by ethanolaminephosphotransferase: selenoi; choline/ethanolamine phosphotransferase: 108931187.
* 1-Alkyl-2-acylglycerophosphoethanolamine => O-1-Alk-1-enyl-2-acyl-sn-glycero-3-phosphoethanolamine. 1-Alkyl-2-acylglycerophosphoethanolamine + 2 Ferrocytochrome b5 + Oxygen + 2 H+ <=> O-1-Alk-1-enyl-2-acyl-sn-glycero-3-phosphoethanolamine + 2 Ferricytochrome b5 + 2 H2O (R04571, EC 1.14.19.77). Catalysed by plasmanylethanolamine desaturase: peds1a (108918954), peds1b (108939288).
* 1-Alkyl-2-acylglycerol => 1-Radyl-2-acyl-sn-glycero-3-phosphocholine. 1-Alkyl-2-acylglycerol + CDP-choline <=> 1-Radyl-2-acyl-sn-glycero-3-phosphocholine + CMP (R07389, EC 2.7.8.2). Catalysed by diacylglycerol cholinephosphotransferase: chpt1, 108942231; choline/ethanolamine phosphotransferase: 108931187.
* Acylglycerone phosphate => O-Alkylglycerone phosphate. Acylglycerone phosphate + Long-chain alcohol <=> O-Alkylglycerone phosphate + Long-chain acid anion (R04311, EC 2.5.1.26). Catalysed by alkyldihydroxyacetonephosphate synthase: 108920255, agps (108928045).

## Modules complete in this genome
* Sulfoglycolipids biosynthesis, ceramide/1-alkyl-2-acylglycerol => sulfatide/seminolipid (M00067)
